# RNA degradation - Sedimentibacter sp. zth1
KEGG pathway sedz03018
Organism: Sedimentibacter sp. zth1 (Prokaryotes > Bacteria > other Bacillota > Sedimentibacter)
Genes are placed on KEGG's reference pathway by orthology. The organism may not use every step.
Class: Genetic Information Processing > Folding, sorting and degradation

Genes:
- eno (JYG23_01905): phosphopyruvate hydratase [K01689; EC 4.2.1.11]
- JYG23_03530: polyribonucleotide nucleotidyltransferase [K00962; EC 2.7.7.8]
- rnr (JYG23_01935): ribonuclease R [K12573; EC 3.1.13.1]
- JYG23_02650: DEAD/DEAH box helicase [K05592; EC 5.6.2.7]
- JYG23_06795: DEAD/DEAH box helicase [K05592; EC 5.6.2.7]
- recQ (JYG23_14130): DNA helicase RecQ [K03654; EC 5.6.2.4]
- rho (JYG23_14340): transcription termination factor Rho [K03628]
- rny (JYG23_03400): ribonuclease Y [K18682; EC 3.1.-.-]
- JYG23_02965: ribonuclease J [K12574; EC 3.1.-.-]
- pfkA (JYG23_07290): 6-phosphofructokinase [K00850; EC 2.7.1.11]
- dnaK (JYG23_14260): molecular chaperone DnaK [K04043]
- groL (JYG23_08840): chaperonin GroEL [K04077; EC 5.6.1.7]
- hfq (JYG23_03355): RNA chaperone Hfq [K03666]
